DUMP biosynthesis in Cystobacter ferrugineus

Class: Pyrimidine metabolism. Proteins placed by automatic annotation (unreviewed entries).

Sub-pathway: dUMP from dCTP (dUTP route)
Step 2 of 2: dUTP diphosphatase (EC 3.6.1.23). Genes: dut (BON30_41910, A0A1L9AXK8)
  dUTP + H2O = dUMP + diphosphate + H(+) [RHEA:10248]
